Organism: Cohnella endophytica. Proteins placed by automatic annotation (unreviewed entries).

Sub-pathway: acetyl-CoA from acetate
Step 1 of 2: acetate kinase (EC 2.7.2.1). Genes: ackA (D7Z26_03205, A0A494Y4N7)
  acetate + ATP = acetyl phosphate + ADP [RHEA:11352]

Pathway: acetyl-CoA biosynthesis (metabolic intermediate biosynthesis) in Cohnella endophytica.
